One subsystem of Corynebacterium-Pseudopelargi (paromita98/RECONSTRUCTION-OF-GENOME-SCALE-METABOLIC-MODEL), a genome-scale metabolic model of Corynebacterium pseudopelargi: 6 reactions and 1 gene.

- H2O + Dodecanoyl-ACP → H+ + ACP + ddca in the cytosol. Dodecanoyl-[acyl-carrier-protein] hydrolase (EC 3.1.2.21), encoded by NZ_CP033898_1_121171_118997.
- H2O + Decanoyl-ACP → H+ + ACP + Decanoate in the cytosol. fatty-acyl-ACP hydrolase (EC 3.1.2.14), no gene assigned.
- H2O + Myristoyl-ACP → H+ + ACP + Myristic acid in the cytosol. fatty-acyl-ACP hydrolase (EC 3.1.2.14), no gene assigned.
- H2O + Octanoyl-ACP → H+ + ACP + octanoate in the cytosol. fatty-acyl-ACP hydrolase (EC 3.1.2.14), no gene assigned.
- H2O + Octadecanoyl-ACP → H+ + ACP + ocdca in the cytosol. fatty-acyl-ACP hydrolase (EC 3.1.2.14), no gene assigned.
- H2O + Stearoyl-[acyl-carrier protein] → H+ + ACP + ocdca in the cytosol. RXN-9548 (EC 3.1.2.14), no gene assigned.

Subsystem: palmitoleate biosynthesis II (plants and bacteria)